Fatty acid beta-oxidation in Anopheles melas

Class: Lipid metabolism. Proteins placed by automatic annotation (unreviewed entries).

Member: carnitine O-palmitoyltransferase (EC 2.3.1.21). Genes: AMEC016236 (A0A182U978)
  (R)-carnitine + hexadecanoyl-CoA = O-hexadecanoyl-(R)-carnitine + CoA [RHEA:12661]
Member: enoyl-CoA hydratase (EC 4.2.1.17); 3-hydroxyacyl-CoA dehydrogenase (EC 1.1.1.35); long-chain-3-hydroxyacyl-CoA dehydrogenase (EC 1.1.1.211). Genes: AMEC001599 (A0A182TFW3)
  a (3S)-3-hydroxyacyl-CoA = a (2E)-enoyl-CoA + H2O [RHEA:16105]
  a (3S)-3-hydroxyacyl-CoA + NAD(+) = a 3-oxoacyl-CoA + NADH + H(+) [RHEA:22432]
  a 4-saturated-(3S)-3-hydroxyacyl-CoA = a (3E)-enoyl-CoA + H2O [RHEA:20724]
  (3S)-hydroxyhexadecanoyl-CoA + NAD(+) = 3-oxohexadecanoyl-CoA + NADH + H(+) [RHEA:31159]
  (3S)-hydroxydecanoyl-CoA + NAD(+) = 3-oxodecanoyl-CoA + NADH + H(+) [RHEA:31187]
  (3S)-hydroxyhexadecanoyl-CoA = (2E)-hexadecenoyl-CoA + H2O [RHEA:31163]
  (3S)-hydroxyoctanoyl-CoA + NAD(+) = 3-oxooctanoyl-CoA + NADH + H(+) [RHEA:31195]
  (3S)-hydroxytetradecanoyl-CoA + NAD(+) = 3-oxotetradecanoyl-CoA + NADH + H(+) [RHEA:31167]
  (3S)-3-hydroxydodecanoyl-CoA + NAD(+) = 3-oxododecanoyl-CoA + NADH + H(+) [RHEA:31179]
  (3S)-hydroxyoctanoyl-CoA = (2E)-octenoyl-CoA + H2O [RHEA:31199]
  (3S)-3-hydroxydodecanoyl-CoA = (2E)-dodecenoyl-CoA + H2O [RHEA:31075]
  a long-chain (3S)-3-hydroxy fatty acyl-CoA + NAD(+) = a long-chain 3-oxo-fatty acyl-CoA + NADH + H(+) [RHEA:52656]
  1'-[1,2-di-(9Z,12Z-octadecadienoyl)-sn-glycero-3-phospho]-3'-[1-(9Z,12Z-octadecadienoyl)-sn-glycero-3-phospho]-glycerol + (9Z,12Z)-octadecadienoyl-CoA = 1',3'-bis-[1,2-di-(9Z,12Z-octadecadienoyl)-sn-glycero-3-phospho]-glycerol + CoA [RHEA:43672]
  1'-[1,2-di-(9Z,12Z-octadecadienoyl)-sn-glycero-3-phospho]-3'-[1-(9Z,12Z-octadecadienoyl)-sn-glycero-3-phospho]-glycerol + hexadecanoyl-CoA = 1'-[1,2-di-(9Z,12Z-octadecadienoyl)-sn-glycero-3-phospho]-3'-[1-(9Z,12Z-octadecadienoyl)-2-hexadecanoyl-sn-glycero-3-phospho]-glycerol + CoA [RHEA:43680]
  1'-[1,2-di-(9Z,12Z-octadecadienoyl)-sn-glycero-3-phospho]-3'-[1-(9Z,12Z-octadecadienoyl)-sn-glycero-3-phospho]-glycerol + (9Z)-octadecenoyl-CoA = 1'-[1,2-di-(9Z,12Z-octadecadienoyl)-sn-glycero-3-phospho]-3'-[1-(9Z,12Z-octadecadienoyl)-2-(9Z-octadecenoyl)-sn-glycero-3-phospho]-glycerol + CoA [RHEA:43676]
Member. Genes: AMEC004897 (A0A182TM94), AMEC020794 (A0A182UI32)
  4,8-dimethylnonanoyl-CoA + (R)-carnitine = O-4,8-dimethylnonanoyl-(R)-carnitine + CoA [RHEA:44860]
Member. Genes: AMEC013756 (A0A182U4I1)
  (3E,5Z)-octadienoyl-CoA = (2E,4E)-octadienoyl-CoA [RHEA:45244]
  (3E,5Z,8Z,11Z,14Z)-eicosapentaenoyl-CoA = (2E,4E,8Z,11Z,14Z)-eicosapentaenoyl-CoA [RHEA:45224]
Other members. Genes: AMEC010553 (A0A182TYD6)
